# Sulfur metabolism - Flavobacterium ammoniigenes
KEGG pathway fan00920
Organism: Flavobacterium ammoniigenes (Prokaryotes > Bacteria > Bacteroidota > Flavobacterium)
Projected from a reference pathway through KEGG orthologs, so not all of it need apply to this organism.
Class: Metabolism > Energy metabolism

[Cysteine biosynthesis, serine => cysteine (module M00021, complete in this genome)]
1) L-Serine => O-Acetyl-L-serine. L-Serine + Acetyl-CoA <=> O-Acetyl-L-serine + CoA (R00586, EC 2.3.1.30). Catalysed by serine O-acetyltransferase: GENT5_11980.
2) O-Acetyl-L-serine + Hydrogen sulfide => L-Cysteine. O-Acetyl-L-serine + Hydrogen sulfide <=> L-Cysteine + Acetate (R00897, EC 2.5.1.47). Catalysed by cysteine synthase: cysK (GENT5_18350).

[Further reactions]
Sulfate <=> Adenylyl sulfate. ATP + Sulfate <=> Diphosphate + Adenylyl sulfate (R00529, EC 2.7.7.4). Catalysed by sulfate adenylyltransferase subunit 1: cysN (GENT5_08690); sulfate adenylyltransferase subunit 2: cysD (GENT5_08680).
3'-Phosphoadenylyl sulfate => Sulfite. Thioredoxin + 3'-Phosphoadenylyl sulfate <=> Thioredoxin disulfide + Sulfite + Adenosine 3',5'-bisphosphate (R02021, EC 1.8.4.8). Catalysed by phosphoadenosine phosphosulfate reductase: cysH (GENT5_08670).
3'-Phosphoadenylyl sulfate => Adenylyl sulfate. 3'-Phosphoadenylyl sulfate + H2O <=> Adenylyl sulfate + Orthophosphate (R00508, EC 3.1.3.7). Catalysed by bifunctional oligoribonuclease and PAP phosphatase NrnA: fjo19 (GENT5_19500).
O-Succinyl-L-homoserine + Hydrogen sulfide => Succinate + L-Homocysteine. O-Succinyl-L-homoserine + Hydrogen sulfide <=> L-Homocysteine + Succinate (R01288, EC 2.5.1.-). Catalysed by O-succinylhomoserine sulfhydrylase: metZ (GENT5_08640).
Hydrogen sulfide => Polysulfide. n Hydrogen sulfide + n Quinone <=> Polysulfide + n Hydroquinone (R10152, EC 1.8.5.4). Catalysed by sulfide:quinone oxidoreductase: GENT5_01060.
Thiosulfate => Sulfite. Thiosulfate + Cyanide ion <=> Sulfite + Thiocyanate (R01931, EC 2.8.1.1). Catalysed by thiosulfate/3-mercaptopyruvate sulfurtransferase: GENT5_13260.

[Modules complete in this genome]
Cysteine biosynthesis, serine => cysteine (M00021)
